FAD biosynthesis in Mycobacterium bohemicum

Class: Cofactor biosynthesis. Proteins placed by automatic annotation (unreviewed entries).

Sub-pathway: FAD from FMN
Step 1 of 1: FAD synthase (EC 2.7.7.2); riboflavin kinase (EC 2.7.1.26). Genes: AWB93_13485 (A0A1X1R3J4)
  FMN + ATP + H(+) = FAD + diphosphate [RHEA:17237]
  riboflavin + ATP = FMN + ADP + H(+) [RHEA:14357]
